# Naphthalene degradation - Sellimonas intestinalis
KEGG pathway sint00626
Organism: Sellimonas intestinalis (Prokaryotes > Bacteria > Clostridia > Sellimonas)
Projected from a reference pathway through KEGG orthologs, so not all of it need apply to this organism.
Class: Metabolism > Xenobiotics biodegradation and metabolism

## Reactions
* 1-Hydroxymethylnaphthalene => 1-Naphthaldehyde. 1-Hydroxymethylnaphthalene + NAD+ <=> 1-Naphthaldehyde + NADH + H+ (R06917, EC 1.1.1.1). Catalysed by acetaldehyde dehydrogenase / alcohol dehydrogenase: adhE (K5I26_00195).
* (2-Naphthyl)methanol => 2-Naphthaldehyde. (2-Naphthyl)methanol + NAD+ <=> 2-Naphthaldehyde + NADH + H+ (R06927, EC 1.1.1.1). Catalysed by acetaldehyde dehydrogenase / alcohol dehydrogenase: adhE.
